Propanoate metabolism - Gimesia benthica
KEGG pathway gim00640
Organism: Gimesia benthica (Prokaryotes > Bacteria > Planctomycetota > Gimesia)
Projected from a reference pathway through KEGG orthologs, so not all of it need apply to this organism.
Class: Metabolism > Carbohydrate metabolism

Reactions:
Propanoyl-CoA <=> Propionyladenylate. Propionyladenylate + CoA <=> AMP + Propanoyl-CoA (R00926, EC 6.2.1.1). Catalysed by acetyl-CoA synthetase: F1728_28125, acs (F1728_13310).
Propionyladenylate <=> Propanoate. ATP + Propanoate <=> Diphosphate + Propionyladenylate (R01354, EC 6.2.1.1). Catalysed by acetyl-CoA synthetase: F1728_28125, acs.
Propanoyl phosphate <=> Propanoyl-CoA. Propanoyl-CoA + Orthophosphate <=> Propanoyl phosphate + CoA (R00921, EC 2.3.1.8). Catalysed by putative phosphotransacetylase: F1728_18190.
Enzyme N6-(dihydrolipoyl)lysine => Enzyme N6-(lipoyl)lysine. Enzyme N6-(dihydrolipoyl)lysine + NAD+ <=> Enzyme N6-(lipoyl)lysine + NADH + H+ (R07618, EC 1.8.1.4). Catalysed by dihydrolipoyl dehydrogenase: lpdA (F1728_22600), lpdA (F1728_28310).
Propanoate <=> Propanoyl phosphate. ATP + Propanoate <=> ADP + Propanoyl phosphate (R01353, EC 2.7.2.1). Catalysed by acetate kinase: F1728_27605, F1728_18205, F1728_04630.
Propenoyl-CoA => Propanoyl-CoA. Propanoyl-CoA + NADP+ <=> Propenoyl-CoA + NADPH + H+ (R00919, EC 1.3.1.-). Catalysed by acrylyl-CoA reductase (NADPH): F1728_11395.
Acetyl-CoA => Malonyl-CoA. ATP + Acetyl-CoA + HCO3- <=> ADP + Orthophosphate + Malonyl-CoA (R00742, EC 6.4.1.2). Catalysed by acetyl-CoA carboxylase, biotin carboxylase subunit: accC (F1728_12385); acetyl-CoA carboxylase carboxyl transferase subunit alpha: F1728_03530; acetyl-CoA carboxylase biotin carboxyl carrier protein: accB (F1728_12390).
Succinate <=> Succinyl-CoA. ATP + Succinate + CoA <=> ADP + Orthophosphate + Succinyl-CoA (R00405, EC 6.2.1.5). Catalysed by succinyl-CoA synthetase alpha subunit: sucD (F1728_08080); succinyl-CoA synthetase beta subunit: sucC (F1728_08085).
2-Hydroxybutanoic acid <=> 2-Oxobutanoate. 2-Hydroxybutanoic acid + NAD+ <=> 2-Oxobutanoate + NADH + H+ (R01000, EC 1.1.1.27). Catalysed by L-lactate dehydrogenase: F1728_18250.
